RNA biosynthesis > RNA polymerase II-dependent transcription > ELONGATOR transcription elongation complex
Galdieria sulphuraria, MapMan bin assignment (Mercator4 X4, Ensembl Plants 39)

Identifier: 15.3.7
Parent bin: RNA biosynthesis > RNA polymerase II-dependent transcription
Child terms with annotated genes: RNA biosynthesis > RNA polymerase II-dependent transcription > ELONGATOR transcription elongation complex > ELP2 component (1); RNA biosynthesis > RNA polymerase II-dependent transcription > ELONGATOR transcription elongation complex > ELP3 component (1); RNA biosynthesis > RNA polymerase II-dependent transcription > ELONGATOR transcription elongation complex > ELP4 component (1); RNA biosynthesis > RNA polymerase II-dependent transcription > ELONGATOR transcription elongation complex > DRL1 regulator protein (1)

RNA biosynthesis > RNA polymerase II-dependent transcription > ELONGATOR transcription elongation complex > ELP2 component (1):
- Gasu_45930 (elongator complex protein 2)

RNA biosynthesis > RNA polymerase II-dependent transcription > ELONGATOR transcription elongation complex > ELP3 component (1):
- Gasu_62530 (elongator complex protein 3)

RNA biosynthesis > RNA polymerase II-dependent transcription > ELONGATOR transcription elongation complex > ELP4 component (1):
- Gasu_58460 (elongator complex protein 4)

RNA biosynthesis > RNA polymerase II-dependent transcription > ELONGATOR transcription elongation complex > DRL1 regulator protein (1):
Gasu_26110
